One subsystem of AGORA2 Acinetobacter lwoffii SH145, a genome-scale metabolic model of Acinetobacter lwoffii SH145, version 2.01: 136 reactions and 43 genes (part 1 of 2).

- 10-methyl-trans-undec-2-enoyl-ACP + H+ + NADH -> 10-methyl-undecanoyl-ACP + NAD+ in the cytosol. 10-methyl-trans-undec-2-enoyl-ACPNAD+ oxidoreductase (A-specific) (EC 1.3.1.9), encoded by HMPREF0017_RS00590.
- 10-methyl-undecanoyl-ACP + H+ + Malonyl-[acyl-carrier protein] -> 12-methyl-3-oxo-tridecanoyl-ACP + acyl carrier protein + CO2 in the cytosol. 10-methyl-undecanoyl-ACPmalonyl-[acyl-carrier-protein] C-acyltransferase (decarboxylating) (EC 2.3.1.41), encoded by HMPREF0017_RS02815 and unknown gene.
- 12-methyl-3-oxo-tridecanoyl-ACP + H+ + NADPH <-> 12-methyl-3-hydroxy-tridecanoyl-ACP + NADP+ in the cytosol. 12-methyl-3-oxo-tridecanoyl-ACPNADP+ oxidoreductase (EC 1.1.1.100), encoded by HMPREF0017_RS08080 or HMPREF0017_RS05400 or HMPREF0017_RS02465 or HMPREF0017_RS00405 or HMPREF0017_RS04930 or HMPREF0017_RS04270.
- acyl carrier protein + CO2 + H2O + Myristoyl-ACP (n-C14:0ACP) + 2 NADP+ -> Dodecanoyl-ACP (n-C12:0ACP) + 3 H+ + Malonyl-[acyl-carrier protein] + 2 NADPH in the cytosol. Fatty-acyl-ACP synthase (n-C14:0ACP), reversed, no gene assigned.
- Dodecanoyl-ACP (n-C12:0ACP) + H+ + Malonyl-[acyl-carrier protein] -> 3-Oxotetradecanoyl-[acyl-carrier protein] + acyl carrier protein + CO2 in the cytosol. 3-oxoacyl-[acyl-carrier-protein] synthase (n-C14:0) (EC 2.3.1.41), encoded by (unknown gene and HMPREF0017_RS02815) or HMPREF0017_RS04315.
- 3-Oxotetradecanoyl-[acyl-carrier protein] + H+ + NADPH <-> (R)-3-Hydroxytetradecanoyl-[acyl-carrier protein] + NADP+ in the cytosol. 3-oxoacyl-[acyl-carrier-protein] reductase (n-C14:0) (EC 1.1.1.100), encoded by HMPREF0017_RS08080 or HMPREF0017_RS05400 or HMPREF0017_RS00405 or HMPREF0017_RS04930 or HMPREF0017_RS02465 or HMPREF0017_RS04270.
- (R)-3-Hydroxytetradecanoyl-[acyl-carrier protein] -> H2O + trans-Tetradec-2-enoyl-[acyl-carrier protein] in the cytosol. 3-hydroxyacyl-[acyl-carrier-protein] dehydratase (n-C14:0) (EC 4.2.1.59), no gene assigned.
- H+ + NADH + trans-Tetradec-2-enoyl-[acyl-carrier protein] -> Myristoyl-ACP (n-C14:0ACP) + NAD+ in the cytosol. enoyl-[acyl-carrier-protein] reductase (NADH) (n-C14:0) (EC 1.3.1.9), encoded by HMPREF0017_RS00590.
- H+ + Malonyl-[acyl-carrier protein] + Myristoyl-ACP (n-C14:0ACP) -> 3-Oxohexadecanoyl-[acyl-carrier protein] + acyl carrier protein + CO2 in the cytosol. 3-oxoacyl-[acyl-carrier-protein] synthase (n-C16:0) (EC 2.3.1.41), encoded by (unknown gene and HMPREF0017_RS02815) or HMPREF0017_RS04315.
- 3-Oxohexadecanoyl-[acyl-carrier protein] + H+ + NADPH <-> R-3-hydroxypalmitoyl-[acyl-carrier protein] + NADP+ in the cytosol. 3-oxoacyl-[acyl-carrier-protein] reductase (n-C16:0) (EC 1.1.1.100), encoded by HMPREF0017_RS00405 or HMPREF0017_RS02465 or HMPREF0017_RS04930 or HMPREF0017_RS04270 or HMPREF0017_RS05400 or HMPREF0017_RS08080.
- H+ + Malonyl-[acyl-carrier protein] + Octanoyl-ACP (n-C8:0ACP) -> 3-Oxodecanoyl-[acyl-carrier protein] + acyl carrier protein + CO2 in the cytosol. 3-oxoacyl-[acyl-carrier-protein] synthase (n-C10:0) (EC 2.3.1.41), encoded by (HMPREF0017_RS02815 and unknown gene) or HMPREF0017_RS04315.
- 3-Oxodecanoyl-[acyl-carrier protein] + H+ + NADPH <-> (R)-3-Hydroxydecanoyl-[acyl-carrier protein] + NADP+ in the cytosol. 3-oxoacyl-[acyl-carrier-protein] reductase (n-C10:0) (EC 1.1.1.100), encoded by HMPREF0017_RS04270 or HMPREF0017_RS02465 or HMPREF0017_RS00405 or HMPREF0017_RS04930 or HMPREF0017_RS08080 or HMPREF0017_RS05400.
- (R)-3-Hydroxydecanoyl-[acyl-carrier protein] -> H2O + trans-Dec-2-enoyl-[acyl-carrier protein] in the cytosol. 3-hydroxyacyl-[acyl-carrier-protein] dehydratase (n-C10:0) (EC 4.2.1.59), no gene assigned.
- H+ + NADH + trans-Dec-2-enoyl-[acyl-carrier protein] -> Decanoyl-ACP (n-C10:0ACP) + NAD+ in the cytosol. enoyl-[acyl-carrier-protein] reductase (NADH) (n-C10:0) (EC 1.3.1.9), encoded by HMPREF0017_RS00590.
- Decanoyl-ACP (n-C10:0ACP) + H+ + Malonyl-[acyl-carrier protein] -> 3-Oxododecanoyl-[acyl-carrier protein] + acyl carrier protein + CO2 in the cytosol. 3-oxoacyl-[acyl-carrier-protein] synthase (n-C12:0) (EC 2.3.1.41), encoded by (HMPREF0017_RS02815 and unknown gene) or HMPREF0017_RS04315.
- 3-Oxododecanoyl-[acyl-carrier protein] + H+ + NADPH <-> (R)-3-Hydroxydodecanoyl-[acyl-carrier protein] + NADP+ in the cytosol. 3-oxoacyl-[acyl-carrier-protein] reductase (n-C12:0) (EC 1.1.1.100), encoded by HMPREF0017_RS02465 or HMPREF0017_RS00405 or HMPREF0017_RS04930 or HMPREF0017_RS04270 or HMPREF0017_RS08080 or HMPREF0017_RS05400.
- (R)-3-Hydroxydodecanoyl-[acyl-carrier protein] -> H2O + trans-Dodec-2-enoyl-[acyl-carrier protein] in the cytosol. 3-hydroxyacyl-[acyl-carrier-protein] dehydratase (n-C12:0) (EC 4.2.1.59), no gene assigned.
- H+ + NADH + trans-Dodec-2-enoyl-[acyl-carrier protein] -> Dodecanoyl-ACP (n-C12:0ACP) + NAD+ in the cytosol. enoyl-[acyl-carrier-protein] reductase (NADH) (n-C12:0) (EC 1.3.1.9), encoded by HMPREF0017_RS00590.
- 10-methyl-dodecanoyl-ACP + H+ + Malonyl-[acyl-carrier protein] -> 12-methyl-3-oxo-tetra-decanoyl-ACP + acyl carrier protein + CO2 in the cytosol. 10-methyl-dodecanoyl-ACPmalonyl-[acyl-carrier-protein] C-acyltransferase (decarboxylating) (EC 2.3.1.41), encoded by HMPREF0017_RS02815 and unknown gene.
- 12-methyl-3-oxo-tetra-decanoyl-ACP + H+ + NADPH <-> 12-methyl-3-hydroxy-tetra-decanoyl-ACP + NADP+ in the cytosol. 12-methyl-3-oxo-tetra-decanoyl-ACPNADP+ oxidoreductase (EC 1.1.1.100), encoded by HMPREF0017_RS08080 or HMPREF0017_RS05400 or HMPREF0017_RS02465 or HMPREF0017_RS00405 or HMPREF0017_RS04930 or HMPREF0017_RS04270.
- 12-methyl-3-hydroxy-tetra-decanoyl-ACP -> 12-methyl-trans-tetra-dec-2-enoyl-ACP + H2O in the cytosol. 12-methyl-3-hydroxy-tetra-decanoyl-ACP hydro-lyase (EC 4.2.1.59), no gene assigned.
- 12-methyl-trans-tetra-dec-2-enoyl-ACP + H+ + NADH -> 12-methyl-tetra-decanoyl-ACP + NAD+ in the cytosol. 12-methyl-trans-tetra-dec-2-enoyl-ACPNAD+ oxidoreductase (A-specific) (EC 1.3.1.9), encoded by HMPREF0017_RS00590.
- 12-methyl-tetra-decanoyl-ACP + H+ + Malonyl-[acyl-carrier protein] -> 14-methyl-3-oxo-hexa-decanoyl-ACP + acyl carrier protein + CO2 in the cytosol. 12-methyl-tetra-decanoyl-ACPmalonyl-[acyl-carrier-protein] C-acyltransferase (decarboxylating) (EC 2.3.1.41), encoded by unknown gene and HMPREF0017_RS02815.
- 14-methyl-3-oxo-hexa-decanoyl-ACP + H+ + NADPH <-> 14-methyl-3-hydroxy-hexa-decanoyl-ACP + NADP+ in the cytosol. 14-methyl-3-oxo-hexa-decanoyl-ACPNADP+ oxidoreductase (EC 1.1.1.100), encoded by HMPREF0017_RS04930 or HMPREF0017_RS00405 or HMPREF0017_RS02465 or HMPREF0017_RS04270 or HMPREF0017_RS08080 or HMPREF0017_RS05400.
- 14-methyl-3-hydroxy-hexa-decanoyl-ACP -> 14-methyl-trans-hexa-dec-2-enoyl-ACP + H2O in the cytosol. 14-methyl-3-hydroxy-hexa-decanoyl-ACP hydro-lyase (EC 4.2.1.59), no gene assigned.
- 14-methyl-trans-hexa-dec-2-enoyl-ACP + H+ + NADH -> 14-methyl-hexa-decanoyl-ACP + NAD+ in the cytosol. 14-methyl-trans-hexa-dec-2-enoyl-ACPNAD+ oxidoreductase (A-specific) (EC 1.3.1.9), encoded by HMPREF0017_RS00590.
- 11-methyl-dodecanoyl-ACP + H+ + Malonyl-[acyl-carrier protein] -> 13-methyl-3-oxo-tetra-decanoyl-ACP + acyl carrier protein + CO2 in the cytosol. 11-methyl-dodecanoyl-ACPmalonyl-[acyl-carrier-protein] C-acyltransferase (decarboxylating) (EC 2.3.1.41), encoded by unknown gene and HMPREF0017_RS02815.
- 13-methyl-3-oxo-tetra-decanoyl-ACP + H+ + NADPH <-> 13-methyl-3-hydroxy-tetra-decanoyl-ACP + NADP+ in the cytosol. 13-methyl-3-oxo-tetra-decanoyl-ACPNADP+ oxidoreductase (EC 1.1.1.100), encoded by HMPREF0017_RS05400 or HMPREF0017_RS08080 or HMPREF0017_RS04270 or HMPREF0017_RS04930 or HMPREF0017_RS00405 or HMPREF0017_RS02465.
- 13-methyl-3-hydroxy-tetra-decanoyl-ACP -> 13-methyl-trans-tetra-dec-2-enoyl-ACP + H2O in the cytosol. 13-methyl-3-hydroxy-tetra-decanoyl-ACP hydro-lyase (EC 4.2.1.59), no gene assigned.
- 13-methyl-trans-tetra-dec-2-enoyl-ACP + H+ + NADH -> 13-methyl-tetra-decanoyl-ACP + NAD+ in the cytosol. 13-methyl-trans-tetra-dec-2-enoyl-ACPNAD+ oxidoreductase (A-specific) (EC 1.3.1.9), encoded by HMPREF0017_RS00590.
- 13-methyl-tetra-decanoyl-ACP + H+ + Malonyl-[acyl-carrier protein] -> 15-methyl-3-oxo-hexa-decanoyl-ACP + acyl carrier protein + CO2 in the cytosol. 13-methyl-tetra-decanoyl-ACPmalonyl-[acyl-carrier-protein] C-acyltransferase (decarboxylating) (EC 2.3.1.41), encoded by unknown gene and HMPREF0017_RS02815.
- 15-methyl-3-oxo-hexa-decanoyl-ACP + H+ + NADPH <-> 15-methyl-3-hydroxy-hexa-decanoyl-ACP + NADP+ in the cytosol. 15-methyl-3-oxo-hexa-decanoyl-ACPNADP+ oxidoreductase (EC 1.1.1.100), encoded by HMPREF0017_RS08080 or HMPREF0017_RS05400 or HMPREF0017_RS04270 or HMPREF0017_RS00405 or HMPREF0017_RS02465 or HMPREF0017_RS04930.
- 15-methyl-3-hydroxy-hexa-decanoyl-ACP -> 15-methyl-trans-hexa-dec-2-enoyl-ACP + H2O in the cytosol. 15-methyl-3-hydroxy-hexa-decanoyl-ACP hydro-lyase (EC 4.2.1.59), no gene assigned.
- 15-methyl-trans-hexa-dec-2-enoyl-ACP + H+ + NADH -> 15-methyl-hexa-decanoyl-ACP + NAD+ in the cytosol. 15-methyl-trans-hexa-dec-2-enoyl-ACPNAD+ oxidoreductase (A-specific) (EC 1.3.1.9), encoded by HMPREF0017_RS00590.
- 12-methyl-tridecanoyl-ACP + H+ + Malonyl-[acyl-carrier protein] -> 14-methyl-3-oxo-pentadecanoyl-ACP + acyl carrier protein + CO2 in the cytosol. 12-methyl-tridecanoyl-ACPmalonyl-[acyl-carrier-protein] C-acyltransferase (decarboxylating) (EC 2.3.1.41), encoded by HMPREF0017_RS02815 and unknown gene.
- 14-methyl-3-oxo-pentadecanoyl-ACP + H+ + NADPH <-> 14-methyl-3-hydroxy-pentadecanoyl-ACP + NADP+ in the cytosol. 14-methyl-3-oxo-pentadecanoyl-ACPNADP+ oxidoreductase (EC 1.1.1.100), encoded by HMPREF0017_RS05400 or HMPREF0017_RS08080 or HMPREF0017_RS04930 or HMPREF0017_RS00405 or HMPREF0017_RS02465 or HMPREF0017_RS04270.
- H+ + Malonyl-[acyl-carrier protein] + Palmitoyl-ACP (n-C16:0ACP) -> 3-Oxooctadecanoyl-[acyl-carrier protein] + acyl carrier protein + CO2 in the cytosol. 3-oxoacyl-[acyl-carrier-protein] synthase (n-C18:0) (EC 2.3.1.41), encoded by HMPREF0017_RS02815 and unknown gene.
- 3-Oxooctadecanoyl-[acyl-carrier protein] + H+ + NADPH <-> (R)-3-Hydroxyoctadecanoyl-[acyl-carrier protein] + NADP+ in the cytosol. 3-oxoacyl-[acyl-carrier-protein] reductase (n-C18:0) (EC 1.1.1.100), encoded by HMPREF0017_RS04270 or HMPREF0017_RS04930 or HMPREF0017_RS00405 or HMPREF0017_RS02465 or HMPREF0017_RS08080 or HMPREF0017_RS05400.
- (R)-3-Hydroxyoctadecanoyl-[acyl-carrier protein] -> H2O + trans-octadec-2-enoyl-[acyl-carrier protein] in the cytosol. 3-hydroxyacyl-[acyl-carrier-protein] dehydratase (n-C18:0) (EC 4.2.1.59), no gene assigned.
- H+ + NADH + trans-octadec-2-enoyl-[acyl-carrier protein] -> NAD+ + Octadecanoyl-ACP (n-C18:0ACP) in the cytosol. enoyl-[acyl-carrier-protein] reductase (NADH) (n-C18:0) (EC 1.3.1.9), encoded by HMPREF0017_RS00590.
- 2-methylpropionyl-ACP,isobutyryl-ACP + H+ + Malonyl-[acyl-carrier protein] -> 4-methyl-3-oxo-pentanoyl-ACP + acyl carrier protein + CO2 in the cytosol. 2-methylpropionyl-ACPmalonyl-[acyl-carrier-protein] C-acyltransferase (decarboxylating) (EC 2.3.1.41), encoded by unknown gene and HMPREF0017_RS02815.
- 4-methyl-3-oxo-pentanoyl-ACP + H+ + NADPH <-> 4-methyl-3-hydroxy-pentanoyl-ACP + NADP+ in the cytosol. 4-methyl-3-oxo-pentanoyl-ACPNADP+ oxidoreductase (EC 1.1.1.100), encoded by HMPREF0017_RS04270 or HMPREF0017_RS04930 or HMPREF0017_RS00405 or HMPREF0017_RS02465 or HMPREF0017_RS05400 or HMPREF0017_RS08080.
- 3-methylbutanoyl-ACP,isovaleryl-ACP + H+ + Malonyl-[acyl-carrier protein] -> 5-methyl-3-oxo-hexanoyl-ACP + acyl carrier protein + CO2 in the cytosol. 3-methylbutanoyl-ACPmalonyl-[acyl-carrier-protein] C-acyltransferase (decarboxylating) (EC 2.3.1.41), encoded by HMPREF0017_RS02815 and unknown gene.
- 5-methyl-3-oxo-hexanoyl-ACP + H+ + NADPH <-> 5-methyl-3-hydroxy-hexanoyl-ACP + NADP+ in the cytosol. 5-methyl-3-oxo-hexanoyl-ACPNADP+ oxidoreductase (EC 1.1.1.100), encoded by HMPREF0017_RS02465 or HMPREF0017_RS00405 or HMPREF0017_RS04930 or HMPREF0017_RS04270 or HMPREF0017_RS05400 or HMPREF0017_RS08080.
- 5-methyl-3-hydroxy-hexanoyl-ACP -> 5-methyl-trans-hex-2-enoyl-ACP + H2O in the cytosol. 5-methyl-3-hydroxy-hexanoyl-ACP hydro-lyase (EC 4.2.1.59), no gene assigned.
- 5-methyl-trans-hex-2-enoyl-ACP + H+ + NADH -> 5-methyl-hexanoyl-ACP + NAD+ in the cytosol. 5-methyl-trans-hex-2-enoyl-ACPNAD+ oxidoreductase (A-specific) (EC 1.3.1.9), encoded by HMPREF0017_RS00590.
- 5-methyl-hexanoyl-ACP + H+ + Malonyl-[acyl-carrier protein] -> 7-methyl-3-oxo-octanoyl-ACP + acyl carrier protein + CO2 in the cytosol. 5-methyl-hexanoyl-ACPmalonyl-[acyl-carrier-protein] C-acyltransferase (decarboxylating) (EC 2.3.1.41), encoded by HMPREF0017_RS02815 and unknown gene.
- 7-methyl-3-oxo-octanoyl-ACP + H+ + NADPH <-> 7-methyl-3-hydroxy-octanoyl-ACP + NADP+ in the cytosol. 7-methyl-3-oxo-octanoyl-ACPNADP+ oxidoreductase (EC 1.1.1.100), encoded by HMPREF0017_RS05400 or HMPREF0017_RS08080 or HMPREF0017_RS04270 or HMPREF0017_RS00405 or HMPREF0017_RS04930 or HMPREF0017_RS02465.
- 7-methyl-3-hydroxy-octanoyl-ACP -> 7-methyl-trans-oct-2-enoyl-ACP + H2O in the cytosol. 7-methyl-3-hydroxy-octanoyl-ACP hydro-lyase (EC 4.2.1.59), no gene assigned.
- 7-methyl-trans-oct-2-enoyl-ACP + H+ + NADH -> 7-methyl-octanoyl-ACP + NAD+ in the cytosol. 7-methyl-trans-oct-2-enoyl-ACPNAD+ oxidoreductase (A-specific) (EC 1.3.1.9), encoded by HMPREF0017_RS00590.
- 7-methyl-octanoyl-ACP + H+ + Malonyl-[acyl-carrier protein] -> 9-methyl-3-oxo-decanoyl-ACP + acyl carrier protein + CO2 in the cytosol. 7-methyl-octanoyl-ACPmalonyl-[acyl-carrier-protein] C-acyltransferase (decarboxylating) (EC 2.3.1.41), encoded by HMPREF0017_RS02815 and unknown gene.
- 9-methyl-3-oxo-decanoyl-ACP + H+ + NADPH <-> 9-methyl-3-hydroxy-decanoyl-ACP + NADP+ in the cytosol. 9-methyl-3-oxo-decanoyl-ACPNADP+ oxidoreductase (EC 1.1.1.100), encoded by HMPREF0017_RS08080 or HMPREF0017_RS05400 or HMPREF0017_RS02465 or HMPREF0017_RS00405 or HMPREF0017_RS04930 or HMPREF0017_RS04270.
- 9-methyl-3-hydroxy-decanoyl-ACP -> 9-methyl-trans-dec-2-enoyl-ACP + H2O in the cytosol. 9-methyl-3-hydroxy-decanoyl-ACP hydro-lyase (EC 4.2.1.59), no gene assigned.
- 9-methyl-trans-dec-2-enoyl-ACP + H+ + NADH -> 9-methyl-decanoyl-ACP + NAD+ in the cytosol. 9-methyl-trans-dec-2-enoyl-ACPNAD+ oxidoreductase (A-specific) (EC 1.3.1.9), encoded by HMPREF0017_RS00590.
- 9-methyl-decanoyl-ACP + H+ + Malonyl-[acyl-carrier protein] -> 11-methyl-3-oxo-dodecanoyl-ACP + acyl carrier protein + CO2 in the cytosol. 9-methyl-decanoyl-ACPmalonyl-[acyl-carrier-protein] C-acyltransferase (decarboxylating) (EC 2.3.1.41), encoded by unknown gene and HMPREF0017_RS02815.
- 11-methyl-3-oxo-dodecanoyl-ACP + H+ + NADPH <-> 11-methyl-3-hydroxy-dodecanoyl-ACP + NADP+ in the cytosol. 11-methyl-3-oxo-dodecanoyl-ACPNADP+ oxidoreductase (EC 1.1.1.100), encoded by HMPREF0017_RS05400 or HMPREF0017_RS08080 or HMPREF0017_RS04270 or HMPREF0017_RS00405 or HMPREF0017_RS04930 or HMPREF0017_RS02465.
- 11-methyl-3-hydroxy-dodecanoyl-ACP -> 11-methyl-trans-dodec-2-enoyl-ACP + H2O in the cytosol. 11-methyl-3-hydroxy-dodecanoyl-ACP hydro-lyase (EC 4.2.1.59), no gene assigned.
- 11-methyl-trans-dodec-2-enoyl-ACP + H+ + NADH -> 11-methyl-dodecanoyl-ACP + NAD+ in the cytosol. 11-methyl-trans-dodec-2-enoyl-ACPNAD+ oxidoreductase (A-specific) (EC 1.3.1.9), encoded by HMPREF0017_RS00590.
- 2-methylbutanoyl-ACP,2-methylbutyryl-ACP + H+ + Malonyl-[acyl-carrier protein] -> 4-methyl-3-oxo-hexanoyl-ACP + acyl carrier protein + CO2 in the cytosol. 4-methyl-3-oxo-hexanoyl-ACPmalonyl-[acyl-carrier-protein] C-acyltransferase (decarboxylating) (EC 2.3.1.41), encoded by unknown gene and HMPREF0017_RS02815.
- 4-methyl-3-oxo-hexanoyl-ACP + H+ + NADPH <-> 4-methyl-3-hydroxy-hexanoyl-ACP + NADP+ in the cytosol. 4-methyl-3-oxo-hexanoyl-ACPNADP+ oxidoreductase (EC 1.1.1.100), encoded by HMPREF0017_RS05400 or HMPREF0017_RS08080 or HMPREF0017_RS04270 or HMPREF0017_RS00405 or HMPREF0017_RS04930 or HMPREF0017_RS02465.
- 4-methyl-3-hydroxy-hexanoyl-ACP -> 4-methyl-trans-hex-2-enoyl-ACP + H2O in the cytosol. 4-methyl-3-hydroxy-hexanoyl-ACP hydro-lyase (EC 4.2.1.59), no gene assigned.
- 4-methyl-trans-hex-2-enoyl-ACP + H+ + NADH -> 4-methyl-hexanoyl-ACP + NAD+ in the cytosol. 4-methyl-trans-hex-2-enoyl-ACPNAD+ oxidoreductase (A-specific) (EC 1.3.1.9), encoded by HMPREF0017_RS00590.
- 4-methyl-hexanoyl-ACP + H+ + Malonyl-[acyl-carrier protein] -> 6-methyl-3-oxo-octanoyl-ACP + acyl carrier protein + CO2 in the cytosol. 4-methyl-hexanoyl-ACPmalonyl-[acyl-carrier-protein] C-acyltransferase (decarboxylating) (EC 2.3.1.41), encoded by HMPREF0017_RS02815 and unknown gene.
- 6-methyl-3-oxo-octanoyl-ACP + H+ + NADPH <-> 6-methyl-3-hydroxy-octanoyl-ACP + NADP+ in the cytosol. 6-methyl-3-oxo-octanoyl-ACPNADP+ oxidoreductase (EC 1.1.1.100), encoded by HMPREF0017_RS08080 or HMPREF0017_RS05400 or HMPREF0017_RS00405 or HMPREF0017_RS04930 or HMPREF0017_RS02465 or HMPREF0017_RS04270.
- 6-methyl-3-hydroxy-octanoyl-ACP -> 6-methyl-trans-oct-2-enoyl-ACP + H2O in the cytosol. 6-methyl-3-hydroxy-octanoyl-ACP hydro-lyase (EC 4.2.1.59), no gene assigned.
- 6-methyl-trans-oct-2-enoyl-ACP + H+ + NADH -> 6-methyl-octanoyl-ACP + NAD+ in the cytosol. 6-methyl-trans-oct-2-enoyl-ACPNAD+ oxidoreductase (A-specific) (EC 1.3.1.9), encoded by HMPREF0017_RS00590.
- 6-methyl-octanoyl-ACP + H+ + Malonyl-[acyl-carrier protein] -> 8-methyl-3-oxo-decanoyl-ACP + acyl carrier protein + CO2 in the cytosol. 6-methyl-octanoyl-ACPmalonyl-[acyl-carrier-protein] C-acyltransferase (decarboxylating) (EC 2.3.1.41), encoded by HMPREF0017_RS02815 and unknown gene.
- 8-methyl-3-oxo-decanoyl-ACP + H+ + NADPH <-> 8-methyl-3-hydroxy-decanoyl-ACP + NADP+ in the cytosol. 8-methyl-3-oxo-decanoyl-ACPNADP+ oxidoreductase (EC 1.1.1.100), encoded by HMPREF0017_RS05400 or HMPREF0017_RS08080 or HMPREF0017_RS00405 or HMPREF0017_RS04930 or HMPREF0017_RS02465 or HMPREF0017_RS04270.
- 8-methyl-3-hydroxy-decanoyl-ACP -> 8-methyl-trans-dec-2-enoyl-ACP + H2O in the cytosol. 8-methyl-3-hydroxy-decanoyl-ACP hydro-lyase (EC 4.2.1.59), no gene assigned.
- 8-methyl-trans-dec-2-enoyl-ACP + H+ + NADH -> 8-methyl-decanoyl-ACP + NAD+ in the cytosol. 8-methyl-trans-dec-2-enoyl-ACPNAD+ oxidoreductase (A-specific) (EC 1.3.1.9), encoded by HMPREF0017_RS00590.
- 8-methyl-decanoyl-ACP + H+ + Malonyl-[acyl-carrier protein] -> 10-methyl-3-oxo-dodecanoyl-ACP + acyl carrier protein + CO2 in the cytosol. 8-methyl-decanoyl-ACPmalonyl-[acyl-carrier-protein] C-acyltransferase (decarboxylating) (EC 2.3.1.41), encoded by unknown gene and HMPREF0017_RS02815.
- 10-methyl-3-oxo-dodecanoyl-ACP + H+ + NADPH <-> 10-methyl-3-hydroxy-dodecanoyl-ACP + NADP+ in the cytosol. 10-methyl-3-oxo-dodecanoyl-ACPNADP+ oxidoreductase (EC 1.1.1.100), encoded by HMPREF0017_RS05400 or HMPREF0017_RS08080 or HMPREF0017_RS04930 or HMPREF0017_RS00405 or HMPREF0017_RS02465 or HMPREF0017_RS04270.
- 10-methyl-3-hydroxy-dodecanoyl-ACP -> 10-methyl-trans-dodec-2-enoyl-ACP + H2O in the cytosol. 10-methyl-3-hydroxy-dodecanoyl-ACP hydro-lyase (EC 4.2.1.59), no gene assigned.
- 10-methyl-trans-dodec-2-enoyl-ACP + H+ + NADH -> 10-methyl-dodecanoyl-ACP + NAD+ in the cytosol. 10-methyl-trans-dodec-2-enoyl-ACPNAD+ oxidoreductase (A-specific) (EC 1.3.1.9), encoded by HMPREF0017_RS00590.
- 4-methyl-pentanoyl-ACP + H+ + Malonyl-[acyl-carrier protein] -> 6-methyl-3-oxo-heptanoyl-ACP + acyl carrier protein + CO2 in the cytosol. 4-methyl-pentanoyl-ACPmalonyl-[acyl-carrier-protein] C-acyltransferase (decarboxylating) (EC 2.3.1.41), encoded by HMPREF0017_RS02815 and unknown gene.

Subsystem: Fatty acid synthesis